Organism: Lonicera japonica
Source: MapMan bin assignment (PLAZA 5.0)

Biosynthesis (5):
Lj6A673T90, Lj7A265T34, Lj7A701T19, Lj7C540G12, Lj8A581T28

Perception and signal transduction (14):
Lj1A1049T25, Lj1A1135T84, Lj1A136T33, Lj1C957G1, Lj1P684T13, Lj2A34T52, Lj2C1083G2, Lj3A924T49, Lj4C70T9, Lj7A559T90, Lj7A645G24, Lj7C469T6, Lj9A730T53, Lju170C20T0

MapMan bin: Phytohormone action > strigolactone
Identifier: 11.9
Parent bin: Phytohormone action
Child terms with annotated genes: Phytohormone action > strigolactone > biosynthesis (5); Phytohormone action > strigolactone > perception and signal transduction (14)
